# Phosphonate and phosphinate metabolism - Lagenorhynchus albirostris (white-beaked dolphin)
KEGG pathway lalb00440
Organism: Lagenorhynchus albirostris (white-beaked dolphin) (Eukaryotes > Animals > Mammals > Artiodactyla)
The steps and any description are KEGG's general ones. This genome's genes are matched to them by orthology.
Class: Metabolism > Metabolism of other amino acids

[Reactions]
2-Aminoethylphosphonate => CMP-2-aminoethylphosphonate. CTP + 2-Aminoethylphosphonate <=> Diphosphate + CMP-2-aminoethylphosphonate (R04247, EC 2.7.7.14). Catalysed by ethanolamine-phosphate cytidylyltransferase: PCYT2 (132511295).
CMP-2-aminoethylphosphonate => Diacylglyceryl-2-aminoethylphosphonate. CMP-2-aminoethylphosphonate + 1,2-Diacyl-sn-glycerol <=> CMP + Diacylglyceryl-2-aminoethylphosphonate (R04920, EC 2.7.8.1). Catalysed by ethanolaminephosphotransferase: SELENOI (132531207); choline/ethanolamine phosphotransferase: CEPT1 (132514530).
N-Trimethyl-2-aminoethylphosphonate => CMP-N-trimethyl-2-aminoethylphosphonate. CTP + N-Trimethyl-2-aminoethylphosphonate <=> Diphosphate + CMP-N-trimethyl-2-aminoethylphosphonate (R02590, EC 2.7.7.15). Catalysed by choline-phosphate cytidylyltransferase: PCYT1B (132513617), PCYT1A (132521121).
CMP-N-trimethyl-2-aminoethylphosphonate => Diacylglyceryl-N-trimethyl-2-aminoethylphosphonate. CMP-N-trimethyl-2-aminoethylphosphonate + 1,2-Diacyl-sn-glycerol <=> CMP + Diacylglyceryl-N-trimethyl-2-aminoethylphosphonate (R04922, EC 2.7.8.2). Catalysed by diacylglycerol cholinephosphotransferase: CHPT1 (132528762); choline/ethanolamine phosphotransferase: CEPT1.
